Pathway: Aminoacyl-tRNA biosynthesis - Pseudopedobacter saltans
KEGG pathway psn00970
Organism: Pseudopedobacter saltans (Prokaryotes > Bacteria > Bacteroidota > Pseudopedobacter)
Derived from the reference map by orthology, which does not show that the pathway is active here.
Class: Genetic Information Processing > Translation

## Reactions
L-Tyrosine => L-Tyrosyl-tRNA(Tyr). ATP + L-Tyrosine + tRNA(Tyr) <=> AMP + Diphosphate + L-Tyrosyl-tRNA(Tyr) (R02918, EC 6.1.1.1). Catalysed by tyrosyl-tRNA synthetase: Pedsa_0159.
L-Alanine => L-Alanyl-tRNA. ATP + L-Alanine + tRNA(Ala) <=> AMP + Diphosphate + L-Alanyl-tRNA (R03038, EC 6.1.1.7). Catalysed by alanyl-tRNA synthetase: Pedsa_1387.
L-Arginine => L-Arginyl-tRNA(Arg). ATP + L-Arginine + tRNA(Arg) <=> AMP + Diphosphate + L-Arginyl-tRNA(Arg) (R03646, EC 6.1.1.19). Catalysed by arginyl-tRNA synthetase: Pedsa_0767.
L-Asparagine => L-Asparaginyl-tRNA(Asn). ATP + L-Asparagine + tRNA(Asn) <=> AMP + Diphosphate + L-Asparaginyl-tRNA(Asn) (R03648, EC 6.1.1.22). Catalysed by asparaginyl-tRNA synthetase: Pedsa_0386.
L-Asparaginyl-tRNA(Asn) => L-Aspartyl-tRNA(Asn). L-Asparaginyl-tRNA(Asn) + L-Glutamate + Orthophosphate + ADP <=> L-Aspartyl-tRNA(Asn) + L-Glutamine + ATP + H2O (R04212, EC 6.3.5.6). Catalysed by aspartyl-tRNA(Asn)/glutamyl-tRNA(Gln) amidotransferase subunit A: Pedsa_3273; aspartyl-tRNA(Asn)/glutamyl-tRNA(Gln) amidotransferase subunit B: Pedsa_0502; aspartyl-tRNA(Asn)/glutamyl-tRNA(Gln) amidotransferase subunit C: Pedsa_0624.
L-Cysteine => L-Cysteinyl-tRNA(Cys). ATP + L-Cysteine + tRNA(Cys) <=> AMP + Diphosphate + L-Cysteinyl-tRNA(Cys) (R03650, EC 6.1.1.16). Catalysed by cysteinyl-tRNA synthetase: Pedsa_3445.
L-Glutamine => Glutaminyl-tRNA. ATP + L-Glutamine + tRNA(Gln) <=> AMP + Diphosphate + Glutaminyl-tRNA (R03652, EC 6.1.1.18). Catalysed by glutaminyl-tRNA synthetase: Pedsa_2790.
Glutaminyl-tRNA => L-Glutamyl-tRNA(Gln). Glutaminyl-tRNA + L-Glutamate + Orthophosphate + ADP <=> L-Glutamyl-tRNA(Gln) + L-Glutamine + ATP + H2O (R03905, EC 6.3.5.7). Catalysed by aspartyl-tRNA(Asn)/glutamyl-tRNA(Gln) amidotransferase subunit A: Pedsa_3273; aspartyl-tRNA(Asn)/glutamyl-tRNA(Gln) amidotransferase subunit B: Pedsa_0502; aspartyl-tRNA(Asn)/glutamyl-tRNA(Gln) amidotransferase subunit C: Pedsa_0624.
Glycine => Glycyl-tRNA(Gly). ATP + Glycine + tRNA(Gly) <=> AMP + Diphosphate + Glycyl-tRNA(Gly) (R03654, EC 6.1.1.14). Catalysed by glycyl-tRNA synthetase: Pedsa_0210.
L-Histidine => L-Histidyl-tRNA(His). ATP + L-Histidine + tRNA(His) <=> AMP + Diphosphate + L-Histidyl-tRNA(His) (R03655, EC 6.1.1.21). Catalysed by histidyl-tRNA synthetase: Pedsa_3286.
L-Isoleucine => L-Isoleucyl-tRNA(Ile). ATP + L-Isoleucine + tRNA(Ile) <=> AMP + Diphosphate + L-Isoleucyl-tRNA(Ile) (R03656, EC 6.1.1.5). Catalysed by isoleucyl-tRNA synthetase: Pedsa_2543.
L-Leucine => L-Leucyl-tRNA. ATP + L-Leucine + tRNA(Leu) <=> AMP + Diphosphate + L-Leucyl-tRNA (R03657, EC 6.1.1.4). Catalysed by leucyl-tRNA synthetase: Pedsa_0250.
L-Lysine => L-Lysyl-tRNA. ATP + L-Lysine + tRNA(Lys) <=> AMP + Diphosphate + L-Lysyl-tRNA (R03658, EC 6.1.1.6). Catalysed by lysyl-tRNA synthetase, class II: Pedsa_1535.
L-Methionine => L-Methionyl-tRNA. ATP + L-Methionine + tRNA(Met) <=> AMP + Diphosphate + L-Methionyl-tRNA (R03659, EC 6.1.1.10). Catalysed by methionyl-tRNA synthetase: Pedsa_3144.
L-Methionyl-tRNA + 10-Formyltetrahydrofolate <=> Tetrahydrofolate + N-Formylmethionyl-tRNA (R03940, EC 2.1.2.9). Catalysed by methionyl-tRNA formyltransferase: Pedsa_2115, Pedsa_2416.
L-Phenylalanine => L-Phenylalanyl-tRNA(Phe). ATP + L-Phenylalanine + tRNA(Phe) <=> AMP + Diphosphate + L-Phenylalanyl-tRNA(Phe) (R03660, EC 6.1.1.20). Catalysed by phenylalanyl-tRNA synthetase alpha chain: Pedsa_3668; phenylalanyl-tRNA synthetase beta chain: Pedsa_3782.
L-Proline => L-Prolyl-tRNA(Pro). ATP + L-Proline + tRNA(Pro) <=> AMP + Diphosphate + L-Prolyl-tRNA(Pro) (R03661, EC 6.1.1.15). Catalysed by prolyl-tRNA synthetase: Pedsa_0416.
L-Serine => L-Seryl-tRNA(Ser). ATP + L-Serine + tRNA(Ser) <=> AMP + Diphosphate + L-Seryl-tRNA(Ser) (R03662, EC 6.1.1.11). Catalysed by seryl-tRNA synthetase: Pedsa_2427.
L-Threonine => L-Threonyl-tRNA(Thr). ATP + L-Threonine + tRNA(Thr) <=> AMP + Diphosphate + L-Threonyl-tRNA(Thr) (R03663, EC 6.1.1.3). Catalysed by threonyl-tRNA synthetase: Ser-tRNA(Thr) hydrolase (Pedsa_0430).
L-Tryptophan => L-Tryptophanyl-tRNA(Trp). ATP + L-Tryptophan + tRNA(Trp) <=> AMP + Diphosphate + L-Tryptophanyl-tRNA(Trp) (R03664, EC 6.1.1.2). Catalysed by tryptophanyl-tRNA synthetase: Pedsa_0622.
L-Valine => L-Valyl-tRNA(Val). ATP + L-Valine + tRNA(Val) <=> AMP + Diphosphate + L-Valyl-tRNA(Val) (R03665, EC 6.1.1.9). Catalysed by valyl-tRNA synthetase: Pedsa_1504.
L-Aspartate => L-Aspartyl-tRNA(Asp). tRNA(Asp) + L-Aspartate + ATP <=> L-Aspartyl-tRNA(Asp) + Diphosphate + AMP (R05577, EC 6.1.1.12). Catalysed by aspartyl-tRNA synthetase: Pedsa_3014.
L-Glutamate => L-Glutamyl-tRNA(Glu). tRNA(Glu) + L-Glutamate + ATP <=> L-Glutamyl-tRNA(Glu) + Diphosphate + AMP (R05578, EC 6.1.1.17). Catalysed by glutamyl-tRNA synthetase: Pedsa_2827.
L-Serine => L-Seryl-tRNA(Sec). ATP + L-Serine + tRNA(Sec) <=> AMP + Diphosphate + L-Seryl-tRNA(Sec) (R08218, EC 6.1.1.11). Catalysed by seryl-tRNA synthetase: Pedsa_2427.

## Other genes on the map
Pedsa_R0008: tRNA-Ala [K14218]
Pedsa_R0005: tRNA-Ala [K14218]
Pedsa_R0045: tRNA-Ala [K14218]
Pedsa_R0057: tRNA-Ala [K14218]
Pedsa_R0016: tRNA-Ala [K14218]
Pedsa_R0049: tRNA-Arg [K14219]
Pedsa_R0034: tRNA-Arg [K14219]
Pedsa_R0028: tRNA-Arg [K14219]
Pedsa_R0062: tRNA-Arg [K14219]
Pedsa_R0068: tRNA-Asn [K14220]
Pedsa_R0061: tRNA-Asp [K14221]
Pedsa_R0063: tRNA-Asp [K14221]
Pedsa_R0026: tRNA-Cys [K14222]
Pedsa_R0033: tRNA-Cys [K14222]
Pedsa_R0060: tRNA-Gln [K14223]
Pedsa_R0001: tRNA-Glu [K14224]
Pedsa_R0064: tRNA-Glu [K14224]
Pedsa_R0021: tRNA-Gly [K14225]
Pedsa_R0023: tRNA-Gly [K14225]
Pedsa_R0040: tRNA-Gly [K14225]
Pedsa_R0010: tRNA-His [K14226]
Pedsa_R0015: tRNA-Ile [K14227]
Pedsa_R0058: tRNA-Ile [K14227]
Pedsa_R0046: tRNA-Ile [K14227]
Pedsa_R0004: tRNA-Ile [K14227]
Pedsa_R0031: tRNA-Leu [K14228]
Pedsa_R0022: tRNA-Leu [K14228]
Pedsa_R0020: tRNA-Leu [K14228]
Pedsa_R0019: tRNA-Leu [K14228]
Pedsa_R0013: tRNA-Leu [K14228]
Pedsa_R0030: tRNA-Lys [K14229]
Pedsa_R0054: tRNA-Lys [K14229]
Pedsa_R0012: tRNA-Met [K14230]
Pedsa_R0009: tRNA-Met [K14230]
Pedsa_R0011: tRNA-Met [K14230]
Pedsa_R0065: tRNA-Met [K14230]
Pedsa_R0048: tRNA-Phe [K14231]
Pedsa_R0025: tRNA-Pro [K14232]
Pedsa_R0035: tRNA-Pro [K14232]
Pedsa_R0067: tRNA-Ser [K14233]
Pedsa_R0024: tRNA-Ser [K14233]
Pedsa_R0027: tRNA-Ser [K14233]
Pedsa_R0036: tRNA-Ser [K14233]
Pedsa_R0037: tRNA-Thr [K14234]
Pedsa_R0042: tRNA-Thr [K14234]
Pedsa_R0039: tRNA-Thr [K14234]
Pedsa_R0038: tRNA-Trp [K14235]
Pedsa_R0041: tRNA-Tyr [K14236]
Pedsa_R0053: tRNA-Val [K14237]
Pedsa_R0052: tRNA-Val [K14237]

## Compounds on the reference map, across all species
L-Glutamate; Glycine; L-Alanine; L-Lysine; L-Aspartate; L-Arginine; L-Glutamine; L-Serine; L-Methionine; L-Tryptophan; L-Phenylalanine; L-Tyrosine; L-Cysteine; Tetrahydrofolate; L-Leucine; L-Histidine; L-Proline; L-Asparagine; L-Valine; L-Threonine; 10-Formyltetrahydrofolate; L-Isoleucine; L-Alanyl-tRNA; O-Phospho-L-serine; L-Lysyl-tRNA; L-Leucyl-tRNA; L-Arginyl-tRNA(Arg); Glutaminyl-tRNA; Glycyl-tRNA(Gly); L-Methionyl-tRNA; L-Seryl-tRNA(Ser); L-Valyl-tRNA(Val); L-Prolyl-tRNA(Pro); L-Tyrosyl-tRNA(Tyr); L-Aspartyl-tRNA(Asp); L-Glutamyl-tRNA(Glu); L-Histidyl-tRNA(His); L-Threonyl-tRNA(Thr); L-Cysteinyl-tRNA(Cys); L-Isoleucyl-tRNA(Ile); N-Formylmethionyl-tRNA; L-Asparaginyl-tRNA(Asn); L-Phenylalanyl-tRNA(Phe); L-Tryptophanyl-tRNA(Trp); L-Glutamyl-tRNA(Gln); L-Aspartyl-tRNA(Asn); L-Seryl-tRNA(Sec); L-Selenocysteinyl-tRNA(Sec); L-Pyrrolysine; O-Phosphoseryl-tRNA(Sec); O-Phosphoseryl-tRNA(Cys); L-Pyrrolysyl-tRNA(Pyl)

## Related pathways
Alanine, aspartate and glutamate metabolism; Glycine, serine and threonine metabolism; Cysteine and methionine metabolism; Valine, leucine and isoleucine biosynthesis; Lysine biosynthesis; Arginine and proline metabolism; Histidine metabolism; Tryptophan metabolism; Phenylalanine, tyrosine and tryptophan biosynthesis
